superpathway of lysine, threonine and methionine biosynthesis II

Organism: Oryza sativa japonica Nipponbare
Source: RiceCyc 3.0 (computationally predicted pathway/genome database)

Steps:
[homoserine biosynthesis]
1. L-aspartate + ATP => L-aspartyl-4-phosphate + ADP (EC 2.7.2.4; ASPARTATEKIN-RXN)
   enzyme: homoserine dehydrogenase, encoded by LOC_Os09g12290.1 (LOC_OS09G12290.1), LOC_Os08g25390.1 (LOC_OS08G25390.1)
   enzyme: aspartate kinase, encoded by LOC_Os07g20544.1 (LOC_OS07G20544.1), LOC_Os03g63330.1 (LOC_OS03G63330.1), LOC_Os01g70300.1 (LOC_OS01G70300.1)
2. NADPH + L-aspartyl-4-phosphate => NADP+ + phosphate + L-aspartate-semialdehyde (EC 1.2.1.11; ASPARTATE-SEMIALDEHYDE-DEHYDROGENASE-RXN)
   enzyme: aspartate-semialdehyde dehydrogenase, encoded by LOC_Os03g55280.1 (LOC_OS03G55280.1), LOC_Os10g35170.1 (LOC_OS10G35170.1), LOC_Os03g42110.1 (LOC_OS03G42110.1)
3. L-aspartate-semialdehyde + NAD(P)H + H+ => homoserine + NAD(P)+ (EC 1.1.1.3; HOMOSERDEHYDROG-RXN)
   enzyme: homoserine dehydrogenase, encoded by LOC_Os09g12290.1 (LOC_OS09G12290.1), LOC_Os08g25390.1 (LOC_OS08G25390.1), LOC_Os12g03190.1 (LOC_OS12G03190.1), LOC_Os11g03470.1 (LOC_OS11G03470.1)
[methionine biosynthesis II]
4. homoserine + ATP => O-phospho-L-homoserine + ADP (EC 2.7.1.39; HOMOSERKIN-RXN)
   enzyme: ATP-dependent Clp protease proteolytic subunit 1, putative, expressed, encoded by LOC_Os10g43050.1 (LOC_OS10G43050.1)
   enzyme: 4-coumarate-CoA ligase, encoded by LOC_Os08g34790.1 (LOC_OS08G34790.1)
   enzyme: rho GTPase activator, putative, expressed, encoded by LOC_Os07g46450.1 (LOC_OS07G46450.1)
   enzyme: pyrroline-5-carboxylate reductase, encoded by LOC_Os01g71990.1 (LOC_OS01G71990.1)
   enzyme: protein brittle-1, chloroplast precursor, putative, expressed, encoded by LOC_Os03g16080.1 (LOC_OS03G16080.1)
   enzyme: solute carrier family 2, facilitated glucose transporter member 8, putative, expressed, encoded by LOC_Os03g24870.1 (LOC_OS03G24870.1)
   enzyme: 4-(cytidine 5'-diphospho)-2-C-methyl-D-erythritol kinase, encoded by LOC_Os01g58790.1 (LOC_OS01G58790.1); located in plastid; evidence: experimental, PMID 17634747
   enzyme: kinase, encoded by LOC_Os02g32620.1 (LOC_OS02G32620.1)
   enzyme: homoserine kinase, encoded by LOC_Os04g58720.1 (LOC_OS04G58720.1), LOC_Os01g16930.1 (LOC_OS01G16930.1)
   enzyme: homoserine kinase, putative, expressed, encoded by LOC_Os02g58510.1 (LOC_OS02G58510.1)
   enzyme: expressed protein, encoded by LOC_Os01g23870.1 (LOC_OS01G23870.1)
5. L-cysteine + O-phospho-L-homoserine => cystathionine + phosphate (EC 2.5.1.-; CYSPH-RXN)
   enzyme: cystathionine gamma-synthase, putative, encoded by LOC_Os10g25950.1 (LOC_OS10G25950.1)
6. cystathionine + H2O => ammonia + pyruvate + L-homocysteine (EC 4.4.1.8; CYSTATHIONINE-BETA-LYASE-RXN)
   enzyme: cystathionine beta-lyase, encoded by LOC_Os11g35040.1 (LOC_OS11G35040.1), LOC_Os10g37340.1 (LOC_OS10G37340.1), LOC_Os06g23684.1 (LOC_OS06G23684.1), LOC_Os06g07960.1 (LOC_OS06G07960.1), LOC_Os06g07860.1 (LOC_OS06G07860.1), LOC_Os02g20360.1 (LOC_OS02G20360.1), LOC_Os02g19970.1 (LOC_OS02G19970.1), LOC_Os02g19924.1 (LOC_OS02G19924.1)
7. S-methyl-L-methionine + L-homocysteine => 2 L-methionine (EC 2.1.1.10; MMUM-RXN)
   enzyme: homocysteine S-methyltransferase, encoded by LOC_Os01g56610.1 (LOC_OS01G56610.1), LOC_Os03g12110.1 (LOC_OS03G12110.1), LOC_Os12g41390.1 (LOC_OS12G41390.1), LOC_Os10g28630.1 (LOC_OS10G28630.1)
8. L-homocysteine + S-adenosyl-L-methionine => S-adenosyl-L-homocysteine + L-methionine (EC 2.1.1.10; HOMOCYSTEINE-S-METHYLTRANSFERASE-RXN)
   enzyme: homocysteine S-methyltransferase, encoded by LOC_Os01g56610.1 (LOC_OS01G56610.1), LOC_Os03g12110.1 (LOC_OS03G12110.1), LOC_Os12g41390.1 (LOC_OS12G41390.1), LOC_Os10g28630.1 (LOC_OS10G28630.1)
   follows step 6
9. 5-methyltetrahydropteroyltri-L-glutamate + L-homocysteine => tetrahydropteroyltri-L-glutamate + L-methionine (EC 2.1.1.14; HOMOCYSMET-RXN)
   enzyme: 5-methyltetrahydropteroyltriglutamate-homocysteine S-methyltransferase, encoded by LOC_Os12g42876.1 (LOC_OS12G42876.1), LOC_Os12g42884.1 (LOC_OS12G42884.1)
   follows step 6
[threonine biosynthesis from homoserine]
10. O-phospho-L-homoserine + H2O => phosphate + L-threonine (EC 4.2.3.1; THRESYN-RXN)
   enzyme: threonine synthase, encoded by LOC_Os01g49890.1 (LOC_OS01G49890.1), LOC_Os05g47640.1 (LOC_OS05G47640.1), LOC_Os03g50510.1 (LOC_OS03G50510.1), LOC_Os03g11660.1 (LOC_OS03G11660.1)
   follows step 4
[lysine biosynthesis I]
11. pyruvate + L-aspartate-semialdehyde => 2 H2O + L-2,3-dihydrodipicolinate (EC 4.2.1.52; DIHYDRODIPICSYN-RXN)
   enzyme: dihydrodipicolinate synthase, encoded by LOC_Os04g48540.1 (LOC_OS04G48540.1), LOC_Os04g18200.1 (LOC_OS04G18200.1)
   follows step 2
12. L-2,3-dihydrodipicolinate + NAD(P)H + H+ => tetrahydrodipicolinate + NAD(P)+ (EC 1.3.1.26; DIHYDROPICRED-RXN)
   enzyme: glyceraldehyde-3-phosphate dehydrogenase (phosphorylating), encoded by LOC_Os08g03290.1 (LOC_OS08G03290.1), LOC_Os04g40950.1 (LOC_OS04G40950.1), LOC_Os02g38920.1 (LOC_OS02G38920.1)
   enzyme: glyceraldehyde-3-phosphate dehydrogenase, encoded by LOC_Os06g45590.1 (LOC_OS06G45590.1), LOC_Os02g07490.1 (LOC_OS02G07490.1)
   enzyme: dihydrodipicolinate reductase, encoded by LOC_Os03g02570.1 (LOC_OS03G02570.1), LOC_Os03g02690.1 (LOC_OS03G02690.1), LOC_Os03g14120.1 (LOC_OS03G14120.1), LOC_Os02g24020.1 (LOC_OS02G24020.1), LOC_Os10g35170.1 (LOC_OS10G35170.1), LOC_Os08g44000.1 (LOC_OS08G44000.1), LOC_Os03g42110.1 (LOC_OS03G42110.1)
13. H2O + tetrahydrodipicolinate + succinyl-CoA => N-succinyl-2-amino-6-ketopimelate + coenzyme A (EC 2.3.1.117; TETHYDPICSUCC-RXN)
   no enzyme is linked to this step in the database
14. L-glutamate + N-succinyl-2-amino-6-ketopimelate => α-ketoglutarate + N-succinyl-L,L-2,6-diaminopimelate (EC 2.6.1.17; SUCCINYLDIAMINOPIMTRANS-RXN)
   no enzyme is linked to this step in the database
15. H2O + N-succinyl-L,L-2,6-diaminopimelate => L,L-diaminopimelate + succinate (EC 3.5.1.18; SUCCDIAMINOPIMDESUCC-RXN)
   no enzyme is linked to this step in the database
16. L,L-diaminopimelate => meso-diaminopimelate (EC 5.1.1.7; DIAMINOPIMEPIM-RXN)
   enzyme: diaminopimelate epimerase, encoded by LOC_Os12g37960.1 (LOC_OS12G37960.1)
17. meso-diaminopimelate => CO2 + L-lysine (EC 4.1.1.20; DIAMINOPIMDECARB-RXN)
   enzyme: diaminopimelate decarboxylase, encoded by LOC_Os02g24354.1 (LOC_OS02G24354.1)

Genes (55): LOC_Os09g12290.1, LOC_Os08g25390.1, LOC_Os07g20544.1, LOC_Os03g63330.1, LOC_Os01g70300.1, LOC_Os03g55280.1, LOC_Os10g35170.1, LOC_Os03g42110.1, LOC_Os12g03190.1, LOC_Os11g03470.1, LOC_Os10g43050.1, LOC_Os08g34790.1, LOC_Os07g46450.1, LOC_Os01g71990.1, LOC_Os03g16080.1, LOC_Os03g24870.1, LOC_Os01g58790.1, LOC_Os02g32620.1, LOC_Os04g58720.1, LOC_Os02g58510.1, LOC_Os01g16930.1, LOC_Os01g23870.1, LOC_Os10g25950.1, LOC_Os11g35040.1, LOC_Os10g37340.1, LOC_Os06g23684.1, LOC_Os06g07960.1, LOC_Os06g07860.1, LOC_Os02g20360.1, LOC_Os02g19970.1, LOC_Os02g19924.1, LOC_Os01g56610.1, LOC_Os03g12110.1, LOC_Os12g41390.1, LOC_Os10g28630.1, LOC_Os12g42876.1, LOC_Os12g42884.1, LOC_Os01g49890.1, LOC_Os05g47640.1, LOC_Os03g50510.1, LOC_Os03g11660.1, LOC_Os04g48540.1, LOC_Os04g18200.1, LOC_Os08g03290.1, LOC_Os06g45590.1, LOC_Os04g40950.1, LOC_Os03g02570.1, LOC_Os03g02690.1, LOC_Os03g14120.1, LOC_Os02g07490.1, LOC_Os02g24020.1, LOC_Os02g38920.1, LOC_Os08g44000.1, LOC_Os12g37960.1, LOC_Os02g24354.1

Identifier: PWY-724
Synonyms: aspartate super pathway
Pathway class: Amino acids Biosynthesis
Sub-pathways: homoserine biosynthesis; methionine biosynthesis II; threonine biosynthesis from homoserine; lysine biosynthesis I
